Organism: Candidatus Liberibacter africanus PTSAPSY. Proteins placed by automatic annotation (unreviewed entries).

Sub-pathway: isocitrate from oxaloacetate
Step 1 of 2: citrate synthase (unknown stereospecificity) (EC 2.3.3.16); citrate (Si)-synthase (EC 2.3.3.1). Genes: G293_01440 (A0A0G3I3Y6)
  oxaloacetate + acetyl-CoA + H2O = citrate + CoA + H(+) [RHEA:16845]
Step 2 of 2: aconitate hydratase (EC 4.2.1.3); 2-methylisocitrate dehydratase (EC 4.2.1.99). Genes: G293_02885 (A0A0G3I4M5)
  citrate = D-threo-isocitrate [RHEA:10336]
  (2S,3R)-3-hydroxybutane-1,2,3-tricarboxylate = 2-methyl-cis-aconitate + H2O [RHEA:17941]

Sub-pathway: succinate from succinyl-CoA (ligase route)
Step 1 of 1: succinate--CoA ligase (ADP-forming) (EC 6.2.1.5); succinate--CoA ligase (GDP-forming) (EC 6.2.1.4). Genes: sucD (G293_04765, A0A0G3I7R3)
  succinate + ATP + CoA = succinyl-CoA + ADP + phosphate [RHEA:17661]
  GTP + succinate + CoA = succinyl-CoA + GDP + phosphate [RHEA:22120]
Step 1 of 1: succinate--CoA ligase (ADP-forming) (EC 6.2.1.5); succinate--CoA ligase (GDP-forming) (EC 6.2.1.4); malate--CoA ligase (EC 6.2.1.9). Genes: sucC (G293_04760, A0A0G3I9U1)
  succinate + ATP + CoA = succinyl-CoA + ADP + phosphate [RHEA:17661]
  GTP + succinate + CoA = succinyl-CoA + GDP + phosphate [RHEA:22120]
  (S)-malate + ATP + CoA = (S)-malyl-CoA + ADP + phosphate [RHEA:26193]

Sub-pathway: fumarate from succinate (eukaryal route)
Step 1 of 1: succinate dehydrogenase (EC 1.3.5.1). Genes: G293_04740 (A0A0G3I7R1), G293_04735 (A0A0G3I9T7)
  a quinone + succinate = fumarate + a quinol [RHEA:40523]

Sub-pathway: (S)-malate from fumarate
Step 1 of 1: fumarate hydratase (EC 4.2.1.2). Genes: fumC (G293_04070, A0A0G3I7F1)
  (S)-malate = fumarate + H2O [RHEA:12460]

Not placed at a step:
Other members. Genes: G293_04730 (A0A0G3I3V4)

Pathway: tricarboxylic acid cycle (carbohydrate metabolism) in Candidatus Liberibacter africanus PTSAPSY.
